# Predicted complex RLN2
Organism: Homo sapiens
Complex Portal accession: CPX-16492

Components:
1. RLN2 (Prorelaxin H2, UniProt P04090)
2. UniProt Q13748

hu.MAP: huMAP3_02443.1
Evidence: machine learning method evidence used in automatic assertion (ECO:0008004)